# DNA replication - Christiangramia forsetii
KEGG pathway gfo03030
Organism: Christiangramia forsetii (Prokaryotes > Bacteria > Bacteroidota > Christiangramia)
Genes are placed on KEGG's reference pathway by orthology. The organism may not use every step.
Class: Genetic Information Processing > Replication and repair

Genes
GFO_0663: exonuclease family protein [K02342; EC 2.7.7.7]
GFO_1905: exonuclease family protein [K02342; EC 2.7.7.7]
dnaQ (GFO_2248): DNA polymerase III subunit epsilon [K02342; EC 2.7.7.7]
GFO_2655: protein containing exonuclease domain [K02342; EC 2.7.7.7]
dnaE (GFO_3028): DNA polymerase III subunit alpha-1 [K02337; EC 2.7.7.7]
dnaE (GFO_3078): DNA polymerase III subunit alpha-2 [K02337; EC 2.7.7.7]
dnaX (GFO_1830): DNA polymerase III subunit gamma/tau [K02343; EC 2.7.7.7]
holB (GFO_3295): DNA polymerase III subunit delta' [K02341; EC 2.7.7.7]
GFO_2314: DNA polymerase III subunit delta [K02340; EC 2.7.7.7]
dnaN (GFO_1914): DNA polymerase III subunit beta [K02338; EC 2.7.7.7]
dnaB (GFO_0599): replicative DNA helicase [K02314; EC 5.6.2.3]
dnaG (GFO_2785): DNA primase [K02316; EC 2.7.7.101]
ssb (GFO_1227): single-stranded DNA-binding protein [K03111]
ssb (GFO_1349): single-stranded DNA-binding protein [K03111]
ssb (GFO_3102): single-stranded DNA-binding protein [K03111]
ssb (GFO_3577): single-stranded DNA-binding protein [K03111]
rnhA (GFO_3380): ribonuclease HI [K03469; EC 3.1.26.4]
rnhB (GFO_2923): ribonuclease HII [K03470; EC 3.1.26.4]
polA (GFO_0140): DNA polymerase I [K02335; EC 2.7.7.7]
ligA (GFO_0640): DNA ligase [K01972; EC 6.5.1.2]
